One subsystem of EMBL GEMs Pseudooctadecabacter jejudonensis CECT 8397, a genome-scale metabolic model of Pseudooctadecabacter jejudonensis CECT 8397: 11 reactions and 10 genes.
The model file names no subsystems; reactions are grouped by the subsystem or pathway that their identifiers have in BiGG, VMH, KEGG or MetaCyc, so a group may be only a fragment of its pathway.

1. Murein D,D-carboxypeptidase (murein5p3p) (periplasm), EC 3.4.16.4
   H2O + Two linked disacharide pentapeptide and tripeptide murein units (uncrosslinked, middle of chain) => D-Alanine + Two linked disacharide tetrapeptide and tripeptide murein units (uncrosslinked, middle of chain)  (periplasm)
   Genes: WP_085864352.1 or WP_085864816.1 or WP_085865267.1

2. Murein polymerizing transglycosylase
   2 Undecaprenyl-diphospho-N-acetylmuramoyl-(N-acetylglucosamine)-L-ala-D-glu-meso-2,6-diaminopimeloyl-D-ala-D-ala [cytosol] => 2 H+ [cytosol] + 2 Undecaprenyl diphosphate [cytosol] + Two linked disacharide pentapeptide murein units (uncrosslinked, middle of chain) [periplasm]
   Genes: WP_085863162.1 or WP_085863427.1 or WP_085863786.1 or WP_085863890.1 or (WP_085863786.1 and WP_085865120.1) or (WP_085863890.1 and WP_085865120.1)

3. Murein crosslinking transpeptidase 1A:(A2pm->D-ala) (periplasm)
   Two linked disacharide pentapeptide murein units (uncrosslinked, middle of chain) => D-Alanine + Two disacharide linked murein units, pentapeptide crosslinked tetrapeptide (A2pm->D-ala) (middle of chain)  (periplasm)
   Genes: WP_085863786.1 or WP_085863890.1 or WP_085864839.1

4. Murein D,D-carboxypeptidase (murein5px4p) (periplasm), EC 3.4.16.4
   H2O + Two disacharide linked murein units, pentapeptide crosslinked tetrapeptide (A2pm->D-ala) (middle of chain) => D-Alanine + Two disacharide linked murein units, tetrapeptide corsslinked tetrapeptide (A2pm->D-ala) (middle of chain)  (periplasm)
   Genes: WP_085864352.1 or WP_085864816.1 or WP_085865267.1

5. Murein crosslinking transpeptidase 1B:(A2pm->A2pm) (periplasm)
   Two linked disacharide pentapeptide murein units (uncrosslinked, middle of chain) => D-Alanyl-D-alanine + Two disacharide linked murein units, pentapeptide corsslinked tripeptide (A2pm->A2pm) (middle of chain)  (periplasm)
   Genes: WP_085863786.1 or WP_085863890.1 or WP_085864839.1

6. Murein L,D-carboxypeptidase (murein5px3p) (periplasm), EC 3.4.17.13
   H2O + Two disacharide linked murein units, pentapeptide corsslinked tripeptide (A2pm->A2pm) (middle of chain) => D-Alanyl-D-alanine + Two disacharide linked murein units, tripeptide crosslinked tripeptide (A2pm->A2pm) (middle of chain)  (periplasm)

7. Murein D,D-carboxypeptidase (murein5p5p) (periplasm), EC 3.4.16.4
   H2O + Two linked disacharide pentapeptide murein units (uncrosslinked, middle of chain) => D-Alanine + Two linked disacharide pentapeptide and tetrapeptide murein units (uncrosslinked, middle of chain)  (periplasm)
   Genes: WP_085864352.1 or WP_085864816.1 or WP_085865267.1

8. Murein D,D-carboxypeptidase (murein5p4p) (periplasm), EC 3.4.16.4
   H2O + Two linked disacharide pentapeptide and tetrapeptide murein units (uncrosslinked, middle of chain) => D-Alanine + Two linked disacharide tetrapeptide murein units (uncrosslinked, middle of chain)  (periplasm)
   Genes: WP_085864352.1 or WP_085864816.1 or WP_085865267.1

9. Murein polymerizing transglycosylase 2 (three linked units)
   Undecaprenyl-diphospho-N-acetylmuramoyl-(N-acetylglucosamine)-L-ala-D-glu-meso-2,6-diaminopimeloyl-D-ala-D-ala [cytosol] + Two linked disacharide pentapeptide murein units (uncrosslinked, middle of chain) [periplasm] => H+ [cytosol] + Undecaprenyl diphosphate [cytosol] + Three linked disacharide pentapeptide murein units (uncrosslinked, middle of chain) [periplasm]
   Genes: WP_085863786.1 or WP_085863890.1 or WP_085864104.1 or (WP_085863786.1 and WP_085865120.1) or (WP_085863890.1 and WP_085865120.1)

10. Murein crosslinking transpeptidase 1A:(A2pm->D-ala) (periplasm)
   Three linked disacharide pentapeptide murein units (uncrosslinked, middle of chain) => 2 D-Alanine + Three disacharide linked murein units (pentapeptide crosslinked tetrapeptide (A2pm->D-ala) tetrapeptide corsslinked tetrapeptide (A2pm->D-ala)) (middle of chain)  (periplasm)
   Genes: WP_085863786.1 or WP_085863890.1 or WP_085864839.1

11. Murein D,D-carboxypeptidase (murein5px4px4p) (periplasm), EC 3.4.16.4
   H2O + Three disacharide linked murein units (pentapeptide crosslinked tetrapeptide (A2pm->D-ala) tetrapeptide corsslinked tetrapeptide (A2pm->D-ala)) (middle of chain) => D-Alanine + Three disacharide linked murein units (tetrapeptide crosslinked tetrapeptide (A2pm->D-ala) & tetrapeptide corsslinked tetrapeptide (A2pm->D-ala)) (middle of chain)  (periplasm)
   Genes: WP_085864352.1 or WP_085864816.1 or WP_085865267.1

Subsystem: Murein Biosynthesis